Organism: Homo sapiens

Components:
- HENMT1 (Small RNA 2'-O-methyltransferase, UniProt Q5T8I9)
- HDHD3 (Haloacid dehalogenase-like hydrolase domain-containing protein 3, UniProt Q9BSH5)
- MTHFD2L (Bifunctional methylenetetrahydrofolate dehydrogenase/cyclohydrolase 2, mitochondrial, UniProt Q9H903)

hu.MAP: huMAP3_06608.1
Evidence: machine learning method evidence used in automatic assertion (ECO:0008004)

Complex: Predicted complex HDHD3-HENMT1-MTHFD2L
Complex Portal accession: CPX-20139